Biosynthesis of various plant secondary metabolites - Candidatus Atelocyanobacterium thalassa
KEGG pathway cyu00999
Organism: Candidatus Atelocyanobacterium thalassa (Prokaryotes > Bacteria > Cyanobacteriota > Atelocyanobacterium)
Derived from the reference map by orthology, which does not show that the pathway is active here.
Class: Metabolism > Biosynthesis of other secondary metabolites

Reactions
- L-Methionine => S-Adenosyl-L-methionine. Orthophosphate + Diphosphate + S-Adenosyl-L-methionine <=> ATP + L-Methionine + H2O (R00177, EC 2.5.1.6). Catalysed by S-adenosylmethionine synthetase: UCYN_06940.
- cis-beta-D-Glucosyl-2-hydroxycinnamate => cis-2-Hydroxycinnamate. cis-beta-D-Glucosyl-2-hydroxycinnamate + H2O <=> cis-2-Hydroxycinnamate + D-Glucose (R04998, EC 3.2.1.21). Catalysed by beta-glucosidase: UCYN_02070.
